Clusters of the STRING functional association network
Organism: Providencia stuartii

Riboflavin biosynthesis: ribE, ribA, ribH, ribD, ribB
Riboflavin metabolism: hpaB, hpaC, ribF, APG52128.1, phoN, aphA
Tetrahydrofolate biosynthetic process, and dTTP biosynthetic process: APG50222.1, folC, folK, folP, folB, folA, thyA
Mixed, incl. Pantothenate metabolic process, and Coenzyme A biosynthesis: pcnB, panB, panC, panD, APG50894.1, APG50895.1, yajQ, panE, yajL, APG51258.1, dut, coaBC, coaD, coaA
Pantothenate biosynthesis, and Poly A polymerase head domain: pcnB, panB, panC, panD, APG50894.1, APG50895.1
Coenzyme A metabolic process, and dUTPase: APG51258.1, dut, coaBC, coaD, coaA
Nicotinate and nicotinamide metabolism: pntA, pntB, cobB, nadE, nadB, ppnK, nadC_1, ygaD, nadR, nudC, sthA, nadD, nadA, pncB
NAD(P)+ transhydrogenase activity, and Nicotinamide nucleotide biosynthetic process: pntA, pntB, cobB, nadE, ppnK, nadR, sthA
Pyridine nucleotide biosynthesis, and NADH metabolic process: nadB, nadC_1, ygaD, nudC, nadD, nadA, pncB
Queuosine biosynthesis, and Folic acid-containing compound biosynthetic process: nudB, azoR, queD, queE, queC, tgt, queA, phoA, queG, queF, ogt, folE
Queuosine biosynthesis: queE, queC, tgt, queA, queF
Pyruvate metabolism, and Tricarboxylic acid cycle: mii, accA_1, fumC_2, acnA, adhE, purU, icd, fumC_1, accC_1, ackA, pta, accD, grcA, prpB, prpC, prpD, acnB, mmsA, gabD, hpcH, gabD-2, aceK, aceA, aceB, pckA, acs, APG51916.1, APG51917.1, fdoH_2, fdoI, ppc, mqo, mdh, fumB, frdD, frdC, frdB, accC_2, accB, yhdH, accA_2, gltA, sdhC, sdhD_2, sdhA_2, sdhB_3, sucC, sucD, maeA, pflA, pflB, yccX
Citrate cycle (TCA cycle), and Propionate metabolic process: mii, fumC_2, acnA, purU, icd, fumC_1, prpB, prpC, prpD, acnB, gabD, hpcH, gabD-2, pckA, APG51916.1, APG51917.1, fdoH_2, fdoI, ppc, mqo, mdh, fumB, frdD, frdC, frdB, gltA, sdhC, sdhD_2, sdhA_2, sdhB_3, sucC, sucD, maeA
Citrate cycle (TCA cycle), and Propionate metabolic process: mii, acnA, icd, prpB, prpC, prpD, acnB, gabD, hpcH, gabD-2, frdD, frdC, frdB, gltA, sdhC, sdhD_2, sdhA_2, sdhB_3, sucC, sucD
Citrate cycle (TCA cycle), and Succinate semialdehyde dehydrogenase: gabD, hpcH, gabD-2, frdD, frdC, frdB, sdhC, sdhD_2, sdhA_2, sdhB_3, sucC, sucD
Succinate dehydrogenase/fumarate reductase type B, transmembrane subunit, and CoA-ligase: sdhC, sdhD_2, sdhA_2, sdhB_3, sucC, sucD
Citrate dehydratase activity, and Citrate synthase: acnA, icd, prpB, prpC, prpD, acnB, gltA
Mixed, incl. Fumarate hydratase activity, and Malate dehydrogenase activity: fumC_2, purU, fumC_1, pckA, APG51916.1, APG51917.1, fdoH_2, fdoI, ppc, mqo, mdh, fumB, maeA
Formate dehydrogenase (NAD+) activity, and 4Fe-4S dicluster domain: purU, APG51916.1, APG51917.1, fdoH_2, fdoI
Fumarate hydratase activity, and Malate metabolic process: fumC_2, fumC_1, mdh, fumB, maeA
Propanoate metabolism, and Glyoxylate cycle: accA_1, adhE, accC_1, ackA, pta, accD, grcA, mmsA, aceK, aceA, aceB, acs, accC_2, accB, yhdH, accA_2, pflA, pflB, yccX
acyl-CoA biosynthetic process, and Biotin-binding site: accA_1, adhE, accC_1, ackA, pta, accD, mmsA, acs, accC_2, accB, yhdH, accA_2, yccX
CoA carboxylase activity: accA_1, accC_1, accD, accC_2, accB, accA_2
Mixed, incl. Glutamine family amino acid biosynthetic process, and Lipoyl: putA, panF_1, gcvP, gcvH, gcvT, lpdA, aceF, aceE, proA, proB, glsA, glnA, gdhA_1, gdhA_1-2, gltD, gltB, fadH, sucA, sucB
Mixed, incl. Lipoyl, and Oxidoreductase activity, acting on the aldehyde or oxo group of donors, disulfide as acceptor: gcvP, gcvH, gcvT, lpdA, aceF, aceE, glsA, glnA, gdhA_1-2, gltD, sucA, sucB
Glycine catabolic process, and Glutamine metabolic process: gcvP, gcvH, gcvT, glsA, glnA, gdhA_1-2, gltD
Ribosome: APG49596.1, rpmI, rplT, rpmF, rplY, smpB, rplS, rpsP, tig, rpsT, rplL, rplA, rplK, tufA_2, fusA, rpsG, rpsL, rpmE2, APG51900.1, rpmH, rpmB, rpmG, rpmE, APG52048.1, rpsJ, rplC, rplD, rplW, rplB, rpsS, rplV, rpsC, rplP, rpmC, rpsQ, rplN, rplX, rplE, rpsN, rpsH, rplF, rplR, rpsE, rpmD, rplO, secY, APG52074.1, rpsK, rpsD, rplQ, rpsF, rpsR, rplI, rplU, rpmA, APG52206.1, rplM, rpsI, rpsU, rpsB
e3 binding domain, and Oxidoreductase activity, acting on the aldehyde or oxo group of donors, disulfide as acceptor: lpdA, aceF, aceE, sucA, sucB
Phenylacetate catabolic process, and Benzoate degradation: katA, fadJ, fadI, fadE, fadB, fadA, boxD, paaA, APG51696.1, paaC, APG51698.1, hmp_2, echA8, caiD, paaH, paaI, paaJ, paaK, paaX, yrdA_2, APG52398.1, etfB, etfA, APG52402.1
Lipid oxidation, and Electron transfer flavoprotein domain: fadJ, fadI, fadE, fadB, fadA, echA8, caiD, paaH, paaJ, APG52398.1, etfB, etfA, APG52402.1
Geraniol degradation: fadJ, fadI, fadE, fadB, fadA
Ribosome: rpmI, rplT, rpmF, rplY, rplS, rpsP, rpsT, rplL, rplA, rplK, fusA, rpsG, rpsL, rpmE2, APG51900.1, rpmH, rpmB, rpmG, rpmE, rpsJ, rplC, rplD, rplW, rplB, rpsS, rplV, rpsC, rplP, rpmC, rpsQ, rplN, rplX, rplE, rpsN, rpsH, rplF, rplR, rpsE, rpmD, rplO, secY, APG52074.1, rpsK, rpsD, rplQ, rpsF, rpsR, rplI, rplU, rpmA, APG52206.1, rplM, rpsI, rpsU, rpsB
Phenylacetate catabolic process: paaA, APG51696.1, paaC, APG51698.1, hmp_2
Ribosome: rpmI, rplT, rpmF, rplS, rpsP, rplL, rplA, rplK, fusA, rpsG, rpsL, rpmB, rpmG, rpsJ, rplC, rplD, rplW, rplB, rpsS, rplV, rpsC, rplP, rpmC, rpsQ, rplN, rplX, rplE, rpsN, rpsH, rplF, rplR, rpsE, rpmD, rplO, secY, APG52074.1, rpsK, rpsD, rplQ, rpsF, rpsR, rplI, rplU, rpmA, APG52206.1, rplM, rpsI, rpsB
Amino-acid biosynthesis, and Novobiocin biosynthesis: trpE, trpG_2, trpD, trpC, trpB, trpA, pabB, dapA_1, pat, pabC, ddh, pheA, tyrA, aroL, lysA_2, dapB, thrC, thrB, thrA, speG_2, tyrB, lysC, argD, trpG_1, aroK, aroB, lysA_2-2, asd, metL, argE, argC, argB, argG, argH, dapF, argR, aroQ, argA, dapD, hisE, hisF, hisA, hisH, hisB, hisC, hisD, hisG, aroA, aspC
Phenylalanine, tyrosine and tryptophan biosynthesis, and Histidine biosynthesis: trpE, trpG_2, trpD, trpC, trpB, trpA, pabB, pat, pabC, pheA, tyrA, aroL, speG_2, tyrB, trpG_1, aroK, aroB, aroQ, hisE, hisF, hisA, hisH, hisB, hisC, hisD, hisG, aroA, aspC
Aromatic amino acid biosynthesis, and Anthranilate synthase/para-aminobenzoate synthase like domain: trpE, trpG_2, trpD, trpC, trpB, trpA, pabB, pabC, aroL, trpG_1, aroK, aroB, aroQ, aroA
Tryptophan biosynthesis: trpE, trpG_2, trpD, trpC, trpB, trpA
Ribosome: rpsP, fusA, rpsG, rpsL, rpsJ, rplC, rplD, rplW, rplB, rpsS, rplV, rpsC, rplP, rpmC, rpsQ, rplN, rplX, rplE, rpsN, rpsH, rplF, rplR, rpsE, rpmD, rplO, secY, APG52074.1, rpsK, rpsD, rplQ, rpsF, APG52206.1, rplM, rpsI, rpsB
Chorismate biosynthetic process: aroL, aroK, aroB, aroQ, aroA
